MapMan bin: RNA processing > organelle machinery > RNA modification > C-to-U RNA editing > PPR-type RNA editing factor activities > RNA editing factor (MEF19)
Species: Oryza sativa Kitaake
Database: MapMan bin assignment (PLAZA 5.0)
Identifier: 16.11.3.3.4.14
Parent bin: RNA processing > organelle machinery > RNA modification > C-to-U RNA editing > PPR-type RNA editing factor activities

Genes assigned to this bin (1):
- OsKitaake08g208800
